Arachidonic acid metabolism in Caldicellulosiruptor obsidiansis (strain ATCC BAA-2073 / strain OB47)
Subsystem of Path2Models BMID000000142014, a genome-scale metabolic model of Caldicellulosiruptor obsidiansis (strain ATCC BAA-2073 / strain OB47). It holds 1 reaction and 1 gene.
The model assigns no subsystems; reactions are grouped by the KEGG pathway of their KEGG reaction, so a group may be only a fragment of its pathway. Arrows are two-way because the pipeline did not curate directions.

1. R05055, EC 2.3.2.-, 2.3.2.2, 3.4.13.19, 3.4.14.6
   H2O + leukotriene D4 ⇌ leukotriene E4(1-) + glycine  (intracellular)
   Genes: MetaCyc_GH1S_1443_MONOMER
   KEGG R05055